IMP biosynthesis via salvage pathway in Camarhynchus parvulus

Class: Purine metabolism. Proteins placed by automatic annotation (unreviewed entries).

Sub-pathway: IMP from AMP
Step 1 of 1: AMP deaminase (EC 3.5.4.6). Genes: AMPD3 (A0A8C3M4Z0), AMPD2 (A0A8C3NLP4)
  AMP + H2O + H(+) = IMP + NH4(+) [RHEA:14777]

Sub-pathway: IMP from hypoxanthine
Step 1 of 1: hypoxanthine phosphoribosyltransferase (EC 2.4.2.8). Genes: PRTFDC1 (A0A8C3MJE3)
  IMP + diphosphate = hypoxanthine + 5-phospho-alpha-D-ribose 1-diphosphate [RHEA:17973]
Step 1 of 1: hypoxanthine phosphoribosyltransferase (EC 2.4.2.8). Genes: HPRT1 (A0A8C3QAP9)
  IMP + diphosphate = hypoxanthine + 5-phospho-alpha-D-ribose 1-diphosphate [RHEA:17973]
  GMP + diphosphate = guanine + 5-phospho-alpha-D-ribose 1-diphosphate [RHEA:25424]

Not placed at a step:
Other members. Genes: ENSCPVG00000005457.2 (A0A8C3MKS9)
